EMBL GEMs Shewanella baltica OS678: Alanine and Aspartate Metabolism
Organism: Shewanella baltica OS678
7 reactions and 8 genes.
The model file names no subsystems; reactions are grouped by the subsystem or pathway that their identifiers have in BiGG, VMH, KEGG or MetaCyc, so a group may be only a fragment of its pathway.

1. Alanine racemase (ALAR), EC 5.1.1.1
   L-Alanine <-> D-Alanine  (cytosol)
   Genes: alr

2. L-alanine transaminase (ALATA_L), EC 2.6.1.2
   2-Oxoglutarate + L-Alanine <-> L-Glutamate + Pyruvate  (cytosol)
   Genes: SBAL678_RS34315

3. Aspartate transaminase (ASPTA), EC 2.6.1.1
   2-Oxoglutarate + L-Aspartate <-> L-Glutamate + Oxaloacetate  (cytosol)
   Genes: SBAL678_RS34435

4. L-asparaginase (ASNNpp), EC 3.5.1.38
   L-Asparagine + H2O -> L-Aspartate + Ammonium  (periplasm)
   Genes: ansB or ansA

5. L-asparaginase (ASNN), EC 3.5.1.38
   L-Asparagine + H2O -> L-Aspartate + Ammonium  (cytosol)
   Genes: ansB or SBAL678_RS33240 or ansA

6. Asparagine synthase (glutamine-hydrolysing) (ASNS1), EC 6.3.5.4
   L-Aspartate + ATP + L-Glutamine + H2O -> AMP + L-Asparagine + L-Glutamate + H+ + Diphosphate  (cytosol)
   Genes: asnB

7. L-aspartase (ASPT), EC 4.3.1.1
   L-Aspartate -> Fumarate + Ammonium  (cytosol)
   Genes: aspA

Genes: alr, SBAL678_RS34315, ansB, SBAL678_RS33240, ansA, asnB, aspA, SBAL678_RS34435